Pathway: Mannose type O-glycan biosynthesis - Nonomuraea phyllanthi
KEGG pathway now00515
Organism: Nonomuraea phyllanthi (Prokaryotes > Bacteria > Actinomycetota > Nonomuraea)
The steps and any description are KEGG's general ones. This genome's genes are matched to them by orthology.
Class: Metabolism > Glycan biosynthesis and metabolism

[Reactions]
  Dolichyl phosphate D-mannose + [Protein]-L-serine => (Man)1 (Ser/Thr)1. Dolichyl phosphate D-mannose + [Protein]-L-serine <=> Dolichyl phosphate + G13027 (R07620, EC 2.4.1.109). Catalysed by dolichyl-phosphate-mannose-protein mannosyltransferase: GBF35_45365, GBF35_45375.
